Organism: Cecembia calidifontis. Proteins placed by automatic annotation (unreviewed entries).

Sub-pathway: 1,4-dihydroxy-2-naphthoate from chorismate
Step 2 of 7: 2-succinyl-5-enolpyruvyl-6-hydroxy-3-cyclohexene-1-carboxylic-acid synthase (EC 2.2.1.9). Genes: menD (BC751_1905, A0A4Q7P8A2)
  isochorismate + 2-oxoglutarate + H(+) = 5-enolpyruvoyl-6-hydroxy-2-succinyl-cyclohex-3-ene-1-carboxylate + CO2 [RHEA:25593]
Step 6 of 7: 1,4-dihydroxy-2-naphthoyl-CoA synthase (EC 4.1.3.36). Genes: menB (BC751_3921, A0A4V2F719)
  2-succinylbenzoyl-CoA + H(+) = 1,4-dihydroxy-2-naphthoyl-CoA + H2O [RHEA:26562]

Pathway: 1,4-dihydroxy-2-naphthoate biosynthesis (quinol/quinone metabolism) in Cecembia calidifontis.
